Organism: Actinomadura decatromicini. Proteins placed by automatic annotation (unreviewed entries).

Sub-pathway: L-glutamate 5-semialdehyde from L-glutamate
Step 1 of 2: glutamate 5-kinase (EC 2.7.2.11). Genes: proB (FXF68_00095, A0A5D3FVD6)
  L-glutamate + ATP = L-glutamyl 5-phosphate + ADP [RHEA:14877]
Step 2 of 2: glutamate-5-semialdehyde dehydrogenase (EC 1.2.1.41). Genes: proA (FXF68_00090, A0A5D3FX40)
  L-glutamate 5-semialdehyde + phosphate + NADP(+) = L-glutamyl 5-phosphate + NADPH + H(+) [RHEA:19541]

Sub-pathway: L-proline from L-glutamate 5-semialdehyde
Step 1 of 1: pyrroline-5-carboxylate reductase (EC 1.5.1.2). Genes: proC (FXF68_12170, A0A5D3FVL2)
  L-proline + NADP(+) = (S)-1-pyrroline-5-carboxylate + NADPH + 2 H(+) [RHEA:14109]
  L-proline + NAD(+) = (S)-1-pyrroline-5-carboxylate + NADH + 2 H(+) [RHEA:14105]

Not placed at a step:
Other members. Genes: rocD (FXF68_15650, A0A5D3FML7)

Pathway: L-proline biosynthesis (amino-acid biosynthesis) in Actinomadura decatromicini.
